Lactobacillus acidophilus FSI4

Carbohydrate-active enzymes of this genome, by CAZy family (locus or protein name [GenBank protein]).
Taxonomy ID: 1579
Lineage: cellular organisms; Bacteria; Bacillati; Bacillota; Bacilli; Lactobacillales; Lactobacillaceae; Lactobacillus
Glycoside Hydrolases (GH) in 39 proteins; GlycosylTransferases (GT) in 24 proteins; Carbohydrate Esterases (CE) in 1 proteins; Carbohydrate-Binding Modules (CBM) in 5 proteins

GH1
  SD55_1576 (BglH) [AJP46887.1]
  SD55_0895 [AJP46292.1]
  SD55_0906 [AJP46302.1]
  SD55_1709 [AJP47009.1]
  SD55_0745 [AJP46153.1]
  SD55_0218 [AJP45693.1]
  SD55_0902 [AJP46298.1]
  SD55_1349 [AJP46701.1]
GH2
  SD55_1444 (LacL) [AJP46792.1]
GH4
  SD55_1691 (MalH) [AJP46991.1]
GH8
  SD55_0106 [AJP45586.1]
GH13
  SD55_0531 (GtfA) [AJP45959.1]
  SD55_1864 [AJP47153.1]
  SD55_0255 [AJP45726.1]
  SD55_1419 [AJP46768.1]
  SD55_0708 [AJP46117.1]
  SD55_1028 (TreC) [AJP46420.1]
GH25
  SD55_1144 [AJP46504.1]
  SD55_0639 [AJP46049.1]
  SD55_1908 (Lysa2) [AJP47194.1]
GH31
  SD55_1808 [AJP47101.1]
  SD55_0141 [AJP45619.1]
  SD55_1348 [AJP46700.1]
GH32
  SD55_0529 (BfrA) [AJP45957.1]
  SD55_0397 (ScrB) [AJP45865.1]
GH36
  SD55_1420 (MelA) [AJP46769.1]
GH42
  SD55_1440 (LacA) [AJP46788.1]
  SD55_1347 [AJP46699.1]
GH65
  SD55_1862 [AJP47151.1]
GH73
  SD55_0552 (AcmA) [AJP45974.1]
  SD55_0171 [AJP45648.1]
GH78
  SD55_1450 [AJP46798.1]
GH140
  SD55_1456 [AJP46803.1]
GH170
  SD55_1887 [AJP47173.1]
  SD55_1706 [AJP47006.1]
  SD55_1234 [AJP46591.1]
GT2
  SD55_1400 (PgaC) [AJP46752.1]
  SD55_0168 [AJP45645.1]
  SD55_1736 [AJP47032.1]
  SD55_1276 [AJP46633.1]
  SD55_0122 (EpsV) [AJP45601.1]
  SD55_0105 [AJP45585.1]
  SD55_1734 [AJP47031.1]
GT4
  SD55_0471 (LafB) [AJP45906.1]
  SD55_0543 [AJP45966.1]
  SD55_0470 (LafA) [AJP45905.1]
GT5
  SD55_0706 (GlgA) [AJP46115.1]
GT8
  SD55_0070 [AJP45555.1]
  SD55_0071 (ArbX) [AJP45556.1]
  SD55_0069 [AJP45554.1]
GT26
  SD55_0542 (TagA) [AJP45965.1]
GT28
  SD55_0831 (MurG) [AJP46232.1]
GT32
  SD55_0549 [AJP45972.1]
GT35
  SD55_0707 [AJP46116.1]
GT51
  SD55_1164 [AJP46523.1]
  SD55_1593 (PbpF) [AJP46903.1]
GT111
  SD55_1737 (EpsF) [AJP47033.1]
GT119
  SD55_0855 (FtsW) [AJP46255.1]
  SD55_0803 (RodA) [AJP46205.1]
GT131
  SD55_1733 [AJP47030.1]
CE9
  SD55_0142 [AJP45620.1]
CBM34+GH13
  SD55_1863 [AJP47152.1]
CBM41+CBM48+GH13
  SD55_1713 (AmyX) [AJP47013.1]
CBM48+GH13
  SD55_0703 (GlgB) [AJP46112.1]
CBM50
  SD55_0981 [AJP46374.1]